One subsystem of phaeogem Pylaiella littoralis, a genome-scale metabolic model of Pylaiella littoralis: 5 reactions and 6 genes.

1. RXN-12203
   starch + ATP + H2O -> a 6-phosphogluco-amylopectin + AMP + phosphate  (cytosol)
   Genes: (P_littoralis_Contig1_276_2) or (P_littoralis_Contig245_32_3 and P_littoralis_Contig245_32_2) or (P_littoralis_Contig853_10_1) or (P_littoralis_Contig245_32_2)

2. RXN-12278
   an exposed unphosphorylated, unbranched malto-oligosaccharide tail on amylopectin + H2O -> amylopectin + maltose  (cytosol)
   Genes: P_littoralis_Contig353_3_1

3. RXN-12279
   an exposed unphosphorylated, unbranched malto-oligosaccharide tail on amylopectin + H2O -> maltose + an exposed unphosphorylated, (α-1,6)-branched malto-oligosaccharide tail on amylopectin  (cytosol)
   Genes: P_littoralis_Contig353_3_1

4. RXN-12384
   a linear malto-oligosaccharide + H2O -> a linear malto-oligosaccharide + maltose  (cytosol)
   Genes: P_littoralis_Contig353_3_1

5. RXN-12391
   a glucan + maltotriose <-> a glucan + D-glucopyranose  (cytosol)
   Genes: P_littoralis_Contig14_133_42

Subsystem: starch degradation II